A KEGG organism pathway
Organism: Bidens hawaiensis (Eukaryotes > Plants > Eudicots > Daisy family)
The steps and any description are KEGG's general ones. This genome's genes are matched to them by orthology.
Only part of this genome's gene assignments is listed here.

[Reactions]
  2-Oxo-3-hydroxy-4-phosphobutanoate <=> O-Phospho-4-hydroxy-L-threonine. O-Phospho-4-hydroxy-L-threonine + 2-Oxoglutarate <=> 2-Oxo-3-hydroxy-4-phosphobutanoate + L-Glutamate (R05085, EC 2.6.1.52). Catalysed by phosphoserine aminotransferase: 143573618.
  D-Ribose 5-phosphate + D-Glyceraldehyde 3-phosphate + L-Glutamine => Pyridoxal phosphate. D-Ribose 5-phosphate + D-Glyceraldehyde 3-phosphate + L-Glutamine <=> Pyridoxal phosphate + L-Glutamate + 3 H2O + Orthophosphate (R10089, EC 4.3.3.6). Catalysed by pyridoxal 5'-phosphate synthase pdxS subunit: 143576640, 143615024.

Name of this pathway: Vitamin B6 metabolism - Bidens hawaiensis
KEGG pathway bhw00750
Class: Metabolism > Metabolism of cofactors and vitamins
